UMP biosynthesis via de novo pathway in Roseiarcus fermentans

Class: Pyrimidine metabolism. Proteins placed by automatic annotation (unreviewed entries).

Sub-pathway: (S)-dihydroorotate from bicarbonate
Step 1 of 3: carbamoyl-phosphate synthase (glutamine-hydrolyzing) (EC 6.3.5.5); glutaminase (EC 3.5.1.2). Genes: carA (DFR50_14311, A0A366EPW7)
  hydrogencarbonate + L-glutamine + 2 ATP + H2O = carbamoyl phosphate + L-glutamate + 2 ADP + phosphate + 2 H(+) [RHEA:18633]
  L-glutamine + H2O = L-glutamate + NH4(+) [RHEA:15889]
Step 1 of 3: carbamoyl-phosphate synthase (glutamine-hydrolyzing) (EC 6.3.5.5); carbamoyl-phosphate synthase (ammonia) (EC 6.3.4.16). Genes: carB (DFR50_10948, A0A366FKQ1)
  hydrogencarbonate + L-glutamine + 2 ATP + H2O = carbamoyl phosphate + L-glutamate + 2 ADP + phosphate + 2 H(+) [RHEA:18633]
  hydrogencarbonate + NH4(+) + 2 ATP = carbamoyl phosphate + 2 ADP + phosphate + 2 H(+) [RHEA:18029]
Step 2 of 3: aspartate carbamoyltransferase (EC 2.1.3.2). Genes: pyrB (DFR50_111147, A0A366FJH9)
  carbamoyl phosphate + L-aspartate = N-carbamoyl-L-aspartate + phosphate + H(+) [RHEA:20013]

Sub-pathway: orotate from (S)-dihydroorotate (quinone route)
Step 1 of 1: dihydroorotate dehydrogenase (quinone) (EC 1.3.5.2). Genes: DFR50_1673 (A0A366EEE8)
  (S)-dihydroorotate + a quinone = orotate + a quinol [RHEA:30187]

Sub-pathway: UMP from orotate
Step 1 of 2: orotate phosphoribosyltransferase (EC 2.4.2.10). Genes: pyrE (DFR50_1474, A0A366EL27)
  orotidine 5'-phosphate + diphosphate = orotate + 5-phospho-alpha-D-ribose 1-diphosphate [RHEA:10380]
Step 2 of 2: orotidine-5'-phosphate decarboxylase (EC 4.1.1.23). Genes: pyrF (DFR50_103123, A0A366FRJ2)
  orotidine 5'-phosphate + H(+) = UMP + CO2 [RHEA:11596]
